Pathway: Inositol phosphate metabolism - Olleya aquimaris
KEGG pathway oaq00562
Organism: Olleya aquimaris (Prokaryotes > Bacteria > Bacteroidota > Olleya)
Genes are placed on KEGG's reference pathway by orthology. The organism may not use every step.
Class: Metabolism > Carbohydrate metabolism

Reactions
Glycerone phosphate => D-Glyceraldehyde 3-phosphate. D-Glyceraldehyde 3-phosphate <=> Glycerone phosphate (R01015, EC 5.3.1.1). Catalysed by triosephosphate isomerase (TIM): DZC78_06510.
Phytic acid => D-myo-Inositol 1,2,4,5,6-pentakisphosphate. Phytic acid + H2O <=> D-myo-Inositol 1,2,4,5,6-pentakisphosphate + Orthophosphate (R03371, EC 3.1.3.8). Catalysed by 3-phytase: DZC78_11615.
